One subsystem of Hypericibacter-adhaerens (paromita98/RECONSTRUCTION-OF-GENOME-SCALE-METABOLIC-MODEL), a genome-scale metabolic model of Hypericibacter adhaerens: 9 reactions and 3 genes.

reaction | equation | compartment | EC | gene rule | PMID
L-Tryptophan:2-oxoglutarate aminotransferase | 2-Oxoglutarate + L-Tryptophan <-> L-Glutamate + Indolepyruvate | cytosol | 2.6.1.1, 2.6.1.57, 2.6.1.27 | NZ_CP042582_1_1110883_1112049 or NZ_CP042582_1_1936858_1938024 or NZ_CP042582_1_2632796_2633956 | -
5-Hydroxy-L-tryptophan:2-oxoglutarate aminotransferase | 2-Oxoglutarate + 5-Hydroxy-L-tryptophan <-> L-Glutamate + 5-Hydroxyindolepyruvate | cytosol | 2.6.1.1, 2.6.1.57, 2.6.1.27 | NZ_CP042582_1_1110883_1112049 or NZ_CP042582_1_1936858_1938024 or NZ_CP042582_1_2632796_2633956 | -
Indolelactate:NAD+ oxidoreductase | NAD + Indolelactate <-> H+ + NADH + Indolepyruvate | cytosol | 1.1.1.110, 1.1.1.222 | - | -
Phenyllactate:NAD+ oxidoreductase | NAD + PLCT <-> H+ + NADH + Phenylpyruvate | cytosol | 1.1.1.110, 1.1.1.222 | - | -
Phenyllactate:NADP+ oxidoreductase | NADP + PLCT <-> H+ + NADPH + Phenylpyruvate | cytosol | 1.1.1.110, 1.1.1.222 | - | -
4-hydroxyphenyllactate:NAD+ oxidoreductase | NAD + HPL <-> H+ + NADH + p-hydroxyphenylpyruvate | cytosol | 1.1.1.110, 1.1.1.222 | - | -
(R)-3-(4-hydroxyphenyl)lactate:NAD+ 2-oxidoreductase | NAD + (R)-3-(4-Hydroxyphenyl)lactate <-> H+ + NADH + p-hydroxyphenylpyruvate | cytosol | 1.1.1.110, 1.1.1.222 | - | -
4-Hydroxyphenyllactate:NADP+ oxidoreductase | NADP + HPL <-> H+ + NADPH + p-hydroxyphenylpyruvate | cytosol | 1.1.1.110, 1.1.1.222 | - | -
(R)-3-(4-hydroxyphenyl)lactate:NADP+ 2-oxidoreductase | NADP + (R)-3-(4-Hydroxyphenyl)lactate <-> H+ + NADPH + p-hydroxyphenylpyruvate | cytosol | 1.1.1.110, 1.1.1.222 | - | -

Subsystem: L-tryptophan degradation IV (via indole-3-lactate)